A KEGG organism pathway
Organism: Cupriavidus oxalaticus (Prokaryotes > Bacteria > Betaproteobacteria > Cupriavidus)
Projected from a reference pathway through KEGG orthologs, so not all of it need apply to this organism.

[Reaction sequence 1]
1. Oxaloacetate + Propanoyl-CoA <=> 2-Methylcitrate. 2-Methylcitrate + CoA <=> Propanoyl-CoA + Oxaloacetate + H2O (R00931, EC 2.3.3.5). Catalysed by 2-methylcitrate synthase: E0W60_22510, E0W60_19235.
2. 2-Methylcitrate => 2-Methyl-trans-aconitate. 2-Methylcitrate <=> 2-Methyl-trans-aconitate + H2O (R11263, EC 4.2.1.117). Catalysed by 2-methylcitrate dehydratase (2-methyl-trans-aconitate forming): acnD (E0W60_19240).
3. 2-Methyl-trans-aconitate <=> (Z)-But-2-ene-1,2,3-tricarboxylate (R11264, EC 5.3.3.-). Catalysed by 2-methylaconitate isomerase: prpF (E0W60_19245).
* Alternative to steps 2-3: 2-Methylcitrate => (Z)-But-2-ene-1,2,3-tricarboxylate. 2-Methylcitrate <=> (Z)-But-2-ene-1,2,3-tricarboxylate + H2O (R04424, EC 4.2.1.79). Catalysed by 2-methylcitrate dehydratase: E0W60_19250.
4. (Z)-But-2-ene-1,2,3-tricarboxylate <=> (2S,3R)-3-Hydroxybutane-1,2,3-tricarboxylate. (2S,3R)-3-Hydroxybutane-1,2,3-tricarboxylate <=> (Z)-But-2-ene-1,2,3-tricarboxylate + H2O (R04425, EC 4.2.1.99). Catalysed by aconitate hydratase 2 / 2-methylisocitrate dehydratase: acnB (E0W60_07870).
5. (2S,3R)-3-Hydroxybutane-1,2,3-tricarboxylate <=> Succinate. (2S,3R)-3-Hydroxybutane-1,2,3-tricarboxylate <=> Pyruvate + Succinate (R00409, EC 4.1.3.30). Catalysed by methylisocitrate lyase: prpB (E0W60_19230).
6. Succinate => Fumarate. Quinone + Succinate <=> Hydroquinone + Fumarate (R02164, EC 1.3.5.1). Catalysed by succinate dehydrogenase flavoprotein subunit: E0W60_18330, E0W60_22480; succinate dehydrogenase iron-sulfur subunit: E0W60_18325, E0W60_22475; succinate dehydrogenase cytochrome b subunit: sdhC (E0W60_18340), sdhC (E0W60_22490); succinate dehydrogenase membrane anchor subunit: sdhD (E0W60_18335), sdhD (E0W60_22485); succinate dehydrogenase iron-sulfur subunit: E0W60_35450.
7. Fumarate => (S)-Malate. (S)-Malate <=> Fumarate + H2O (R01082, EC 4.2.1.2). Catalysed by fumarate hydratase, class I: E0W60_03815, E0W60_21980; fumarate hydratase, class II: fumC (E0W60_06565), E0W60_20360.
8. (S)-Malate => Oxaloacetate. (S)-Malate + NAD+ <=> Oxaloacetate + NADH + H+ (R00342, EC 1.1.1.37). Catalysed by malate dehydrogenase: E0W60_22500.

[Further reactions]
* Propanoyl-CoA <=> Propenoyl-CoA. Electron-transferring flavoprotein + Propanoyl-CoA <=> Reduced electron-transferring flavoprotein + Propenoyl-CoA (R04432, EC 1.3.8.1). Catalysed by butyryl-CoA dehydrogenase: E0W60_11460.
* Propenoyl-CoA <=> 3-Hydroxypropionyl-CoA. 3-Hydroxypropionyl-CoA <=> Propenoyl-CoA + H2O (R03045, EC 4.2.1.17). Catalysed by enoyl-CoA hydratase: E0W60_25590.
* 3-Oxopropanoate => Acetyl-CoA. 3-Oxopropanoate + CoA + NAD+ <=> Acetyl-CoA + CO2 + NADH + H+ (R00705, EC 1.2.1.18, 1.2.1.27). Catalysed by malonate-semialdehyde dehydrogenase (acetylating) / methylmalonate-semialdehyde dehydrogenase: E0W60_11945, E0W60_29115, E0W60_00175, E0W60_35460, E0W60_18740, E0W60_27485.
* 3-Oxopropanoate => Acetyl-CoA. 3-Oxopropanoate + CoA + NADP+ <=> Acetyl-CoA + CO2 + NADPH + H+ (R00706, EC 1.2.1.18). Catalysed by malonate-semialdehyde dehydrogenase (acetylating) / methylmalonate-semialdehyde dehydrogenase: E0W60_11945, E0W60_29115, E0W60_00175, E0W60_35460, E0W60_18740, E0W60_27485.
* Propanoyl-CoA => (S)-Methylmalonyl-CoA. ATP + Propanoyl-CoA + HCO3- <=> ADP + Orthophosphate + (S)-Methylmalonyl-CoA (R01859, EC 6.4.1.3). Catalysed by acetyl-CoA/propionyl-CoA/long-chain acyl-CoA carboxylase, biotin carboxylase, biotin carboxyl carrier protein: E0W60_18095.
* (R)-Methylmalonyl-CoA <=> Succinyl-CoA (R00833, EC 5.4.99.2). Catalysed by methylmalonyl-CoA mutase: E0W60_33160.
* Propanoyl-CoA <=> Propionyladenylate. Propionyladenylate + CoA <=> AMP + Propanoyl-CoA (R00926, EC 6.2.1.1, 6.2.1.17). Catalysed by acetyl-CoA synthetase: acsA (E0W60_32835), E0W60_16225, acs (E0W60_21965), acs (E0W60_33415), acs (E0W60_18115), E0W60_34970, acs (E0W60_18495), E0W60_10430; propionyl-CoA synthetase: E0W60_21760.
* Propionyladenylate <=> Propanoate. ATP + Propanoate <=> Diphosphate + Propionyladenylate (R01354, EC 6.2.1.1, 6.2.1.17). Catalysed by acetyl-CoA synthetase: acsA, E0W60_16225, acs, E0W60_34970, E0W60_10430; propionyl-CoA synthetase: E0W60_21760.
* Propanoate <=> Propanoyl-CoA. ATP + Propanoate + CoA <=> ADP + Orthophosphate + Propanoyl-CoA (R00920, EC 6.2.1.13). Catalysed by acetate---CoA ligase (ADP-forming): E0W60_02675, E0W60_28400, E0W60_28660, E0W60_20440, E0W60_00850, E0W60_10155.
* Propanoyl phosphate <=> Propanoyl-CoA. Propanoyl-CoA + Orthophosphate <=> Propanoyl phosphate + CoA (R00921, EC 2.3.1.8). Catalysed by phosphate acetyltransferase: pta (E0W60_02895), E0W60_03575, E0W60_31120.
* Thiamin diphosphate + 2-Oxobutanoate => 2-(alpha-Hydroxypropyl)thiamine diphosphate. 2-Oxobutanoate + Thiamin diphosphate <=> 2-(alpha-Hydroxypropyl)thiamine diphosphate + CO2 (R10996, EC 1.2.4.4). Catalysed by 2-oxoisovalerate dehydrogenase E1 component subunit alpha: pdhA (E0W60_04650); 2-oxoisovalerate dehydrogenase E1 component subunit beta: E0W60_04655; 2-oxoisovalerate dehydrogenase E1 component: E0W60_31780.
* 2-(alpha-Hydroxypropyl)thiamine diphosphate + Enzyme N6-(lipoyl)lysine <=> Enzyme N6-(S-propyldihydrolipoyl)lysine + Thiamin diphosphate (R10997, EC 1.2.4.4). Catalysed by 2-oxoisovalerate dehydrogenase E1 component subunit alpha: pdhA; 2-oxoisovalerate dehydrogenase E1 component subunit beta: E0W60_04655; 2-oxoisovalerate dehydrogenase E1 component: E0W60_31780.
* Enzyme N6-(S-propyldihydrolipoyl)lysine => Enzyme N6-(dihydrolipoyl)lysine + Propanoyl-CoA. Propanoyl-CoA + Enzyme N6-(dihydrolipoyl)lysine <=> CoA + Enzyme N6-(S-propyldihydrolipoyl)lysine (R10998, EC 2.3.1.168). Catalysed by 2-oxoisovalerate dehydrogenase E2 component (dihydrolipoyl transacylase): E0W60_04660.
* Enzyme N6-(dihydrolipoyl)lysine => Enzyme N6-(lipoyl)lysine. Enzyme N6-(dihydrolipoyl)lysine + NAD+ <=> Enzyme N6-(lipoyl)lysine + NADH + H+ (R07618, EC 1.8.1.4). Catalysed by dihydrolipoyl dehydrogenase: lpdA (E0W60_16855), lpdA (E0W60_21105), lpdA (E0W60_32085), E0W60_10405, lpdA (E0W60_31765).
* Propanoate <=> Propanoyl-CoA. Acetyl-CoA + Propanoate <=> Acetate + Propanoyl-CoA (R00928, EC 2.8.3.1). Catalysed by propionate CoA-transferase: E0W60_28540.
* Propanoate <=> Propanoyl phosphate. ATP + Propanoate <=> ADP + Propanoyl phosphate (R01353, EC 2.7.2.1). Catalysed by acetate kinase: E0W60_03570, E0W60_31115.
* Propenoyl-CoA => Propanoyl-CoA. Propanoyl-CoA + NADP+ <=> Propenoyl-CoA + NADPH + H+ (R00919, EC 1.3.1.-). Catalysed by acrylyl-CoA reductase (NADPH): E0W60_25700.
* 3-Oxopropanoate <=> beta-Alanine. L-Alanine + 3-Oxopropanoate <=> Pyruvate + beta-Alanine (R00907, EC 2.6.1.18). Catalysed by beta-alanine--pyruvate transaminase: E0W60_11940, E0W60_18745.
* beta-Alanine <=> 3-Oxopropanoate. beta-Alanine + 2-Oxoglutarate <=> 3-Oxopropanoate + L-Glutamate (R00908, EC 2.6.1.19). Catalysed by 4-aminobutyrate aminotransferase: gabT (E0W60_09735), E0W60_32040; 4-aminobutyrate aminotransferase / (S)-3-amino-2-methylpropionate transaminase / 5-aminovalerate transaminase: gabT (E0W60_33385).
* Acetyl-CoA => Malonyl-CoA. ATP + Acetyl-CoA + HCO3- <=> ADP + Orthophosphate + Malonyl-CoA (R00742, EC 6.4.1.2). Catalysed by acetyl-CoA carboxylase, biotin carboxylase subunit: E0W60_34765, accC (E0W60_24945); acetyl-CoA carboxylase carboxyl transferase subunit alpha: E0W60_16360; acetyl-CoA carboxylase carboxyl transferase subunit beta: E0W60_22380; acetyl-CoA carboxylase biotin carboxyl carrier protein: E0W60_34735, E0W60_24940; acetyl-CoA/propionyl-CoA/long-chain acyl-CoA carboxylase, biotin carboxylase, biotin carboxyl carrier protein: E0W60_18095.
* Malonyl-CoA => Acetyl-CoA. Malonyl-CoA <=> Acetyl-CoA + CO2 (R00233, EC 4.1.1.9). Catalysed by malonyl-CoA decarboxylase: E0W60_23995.
* (S)-Methylmalonate semialdehyde => Propanoyl-CoA. (S)-Methylmalonate semialdehyde + CoA + NAD+ <=> Propanoyl-CoA + CO2 + NADH + H+ (R00935, EC 1.2.1.27). Catalysed by malonate-semialdehyde dehydrogenase (acetylating) / methylmalonate-semialdehyde dehydrogenase: E0W60_11945, E0W60_29115, E0W60_00175, E0W60_35460, E0W60_18740, E0W60_27485.
* Succinate <=> Succinyl-CoA. ATP + Succinate + CoA <=> ADP + Orthophosphate + Succinyl-CoA (R00405, EC 6.2.1.5). Catalysed by succinyl-CoA synthetase alpha subunit: sucD (E0W60_13355); succinyl-CoA synthetase beta subunit: E0W60_13350.
* 2-Hydroxybutanoic acid <=> 2-Oxobutanoate. 2-Hydroxybutanoic acid + NAD+ <=> 2-Oxobutanoate + NADH + H+ (R01000, EC 1.1.1.27). Catalysed by L-lactate dehydrogenase: E0W60_13825.
* Glycerone phosphate => Methylglyoxal. Glycerone phosphate <=> Methylglyoxal + Orthophosphate (R01016, EC 4.2.3.3). Catalysed by methylglyoxal synthase: E0W60_14810.
* Hydroxyacetone => Propane-1,2-diol. Propane-1,2-diol + NAD+ <=> Hydroxyacetone + NADH + H+ (R10717, EC 1.1.1.6). Catalysed by glycerol dehydrogenase: E0W60_31730.
* (S)-Lactaldehyde <=> Methylglyoxal. (S)-Lactaldehyde + NAD+ <=> Methylglyoxal + NADH + H+ (R10715, EC 1.1.1.6). Catalysed by glycerol dehydrogenase: E0W60_31730.
* (S)-Lactate <=> Lactoyl-CoA. Lactoyl-CoA + Propanoate <=> (S)-Lactate + Propanoyl-CoA (R01449, EC 2.8.3.1). Catalysed by propionate CoA-transferase: E0W60_28540.

This pathway is Propanoate metabolism - Cupriavidus oxalaticus.
KEGG pathway cox00640
Class: Metabolism > Carbohydrate metabolism

[Modules complete in this genome]
* Methylcitrate cycle (M00982)
